One subsystem of EMBL GEMs Xenorhabdus nematophila AN6 1, a genome-scale metabolic model of Xenorhabdus nematophila AN6 1: 21 reactions and 26 genes.
The model file names no subsystems; reactions are grouped by the subsystem or pathway that their identifiers have in BiGG, VMH, KEGG or MetaCyc, so a group may be only a fragment of its pathway.

1. 3-deoxy-D-arabino-heptulosonate 7-phosphate synthetase, EC 2.5.1.54
   D-Erythrose 4-phosphate + H2O + Phosphoenolpyruvate → 2-Dehydro-3-deoxy-D-arabino-heptonate 7-phosphate + Phosphate  (cytosol)
   Genes: WP_010848285.1 or WP_013183758.1

2. 3-dehydroquinate synthase, EC 4.2.3.4
   2-Dehydro-3-deoxy-D-arabino-heptonate 7-phosphate → 3-Dehydroquinate + Phosphate  (cytosol)
   Genes: WP_010847522.1

3. 3-dehydroquinate dehydratase, irreversible, EC 4.2.1.10
   3-Dehydroquinate → 3-Dehydroshikimate + H2O  (cytosol)
   Genes: WP_010847919.1

4. Shikimate dehydrogenase, EC 1.1.1.282
   3-Dehydroshikimate + H+ + NADPH ⇌ NADP+ + Shikimate  (cytosol)
   Genes: WP_013183234.1

5. Shikimate kinase, EC 2.7.1.71
   ATP + Shikimate → ADP + H+ + Shikimate 5-phosphate  (cytosol)
   Genes: WP_010845373.1

6. 3-phosphoshikimate 1-carboxyvinyltransferase, EC 2.5.1.19
   Phosphoenolpyruvate + Shikimate 5-phosphate ⇌ 5-O-(1-Carboxyvinyl)-3-phosphoshikimate + Phosphate  (cytosol)
   Genes: WP_013183921.1 or WP_013185162.1

7. Chorismate synthase, EC 4.2.3.5
   5-O-(1-Carboxyvinyl)-3-phosphoshikimate → Chorismate + Phosphate  (cytosol)
   Genes: WP_013184883.1

8. Anthranilate synthase, EC 4.1.3.27
   Chorismate + L-Glutamine → Anthranilate + L-Glutamate + H+ + Pyruvate  (cytosol)
   Genes: WP_013184446.1 and WP_013184447.1

9. Anthranilate phosphoribosyltransferase, EC 2.4.2.18
   Anthranilate + 5-Phospho-alpha-D-ribose 1-diphosphate → Diphosphate + N-(5-Phospho-D-ribosyl)anthranilate  (cytosol)
   Genes: WP_013184447.1

10. Phosphoribosylanthranilate isomerase (irreversible), EC 5.3.1.24
   N-(5-Phospho-D-ribosyl)anthranilate → 1-(2-Carboxyphenylamino)-1-deoxy-D-ribulose 5-phosphate  (cytosol)
   Genes: WP_013184303.1 or WP_013184448.1

11. Indole-3-glycerol-phosphate synthase, EC 4.1.1.48
   1-(2-Carboxyphenylamino)-1-deoxy-D-ribulose 5-phosphate + H+ → C'-(3-Indolyl)-glycerol 3-phosphate + CO2 + H2O  (cytosol)
   Genes: WP_013184448.1

12. Tryptophan synthase (indoleglycerol phosphate), EC 4.2.1.20
   C'-(3-Indolyl)-glycerol 3-phosphate + L-Serine → Glyceraldehyde 3-phosphate + H2O + L-Tryptophan  (cytosol)
   Genes: WP_013184449.1 and WP_013184450.1

13. Tryptophanase (L-tryptophan), EC 4.1.99.1
   H2O + L-Tryptophan ⇌ Indole + Ammonium + Pyruvate  (cytosol)
   Genes: WP_013184739.1

14. Tryptophan synthase (indole), EC 4.2.1.20
   Indole + L-Serine → H2O + L-Tryptophan  (cytosol)
   Genes: WP_013184449.1 and WP_013184450.1

15. Tryptophan synthase (indoleglycerol phosphate), EC 4.2.1.20
   C'-(3-Indolyl)-glycerol 3-phosphate → Glyceraldehyde 3-phosphate + Indole  (cytosol)
   Genes: WP_013184449.1 and WP_013184450.1

16. Phenylalanine transaminase, EC 2.6.1.9
   2-Oxoglutarate + L-Phenylalanine ⇌ L-Glutamate + Phenylpyruvate  (cytosol)
   Genes: WP_010845339.1 or WP_010845661.1 or WP_010845719.1 or WP_013183780.1 or WP_013183933.1 or WP_013185364.1 or WP_081480164.1

17. Tyrosine transaminase, EC 2.6.1.1, 2.6.1.5, 2.6.1.57
   2-Oxoglutarate + L-Tyrosine ⇌ 3-(4-Hydroxyphenyl)pyruvate + L-Glutamate  (cytosol)
   Genes: WP_010845661.1 or WP_010845719.1 or WP_013183780.1 or WP_013183933.1 or WP_013185364.1 or WP_081480164.1

18. Chorismate mutase, EC 5.4.99.5
   Chorismate → Prephenate  (cytosol)
   Genes: WP_010845352.1 or WP_013183759.1

19. Prephenate dehydrogenase, EC 1.3.1.12
   NAD+ + Prephenate → 3-(4-Hydroxyphenyl)pyruvate + CO2 + NADH  (cytosol)
   Genes: WP_013183759.1

20. Prephenate dehydratase, EC 4.2.1.91
   H+ + Prephenate → CO2 + H2O + Phenylpyruvate  (cytosol)
   Genes: WP_010845352.1

21. Phospho-L-tyrosine phosphatase (periplasmic)
   H2O + Phosphotyrosine → Phosphate + L-Tyrosine  (periplasm)
   Genes: WP_013183929.1

Subsystem: Tyrosine, Tryptophan, and Phenylalanine Metabolism